Organism: Legionella israelensis. Proteins placed by automatic annotation (unreviewed entries).

Member: phosphogluconate dehydratase (EC 4.2.1.12). Genes: edd (Lisr_1131, A0A0W0W3I7)
  6-phospho-D-gluconate = 2-dehydro-3-deoxy-6-phospho-D-gluconate + H2O [RHEA:17277]

Pathway: Entner-Doudoroff pathway (carbohydrate metabolism) in Legionella israelensis.
